Fe-Mo cofactor biosynthesis in Candidatus Methanohalarchaeum thermophilum

Class: Cofactor biosynthesis. Proteins placed by automatic annotation (unreviewed entries).

Other members. Genes: BTN85_0924 (A0A1Q6DVQ9)
